# Solute transport > channels > MCU calcium uniporter complex

Organism: Miscanthus sinensis
Source: MapMan bin assignment (PLAZA 5.0)

Solute transport > channels > MCU calcium uniporter complex > channel component MCU (7):
- Misin01G186100
- Misin01G427800
- Misin02G170200
- Misin02G439100
- Misin05G310700
- Misin14G021700
- Misin15G010300

Solute transport > channels > MCU calcium uniporter complex > regulator component MICU (4):
Misin11G133100 Misin07G404200 Misin08G198500 Misin12G140200

Identifier: 24.3.15
Parent bin: Solute transport > channels
Child terms with annotated genes: Solute transport > channels > MCU calcium uniporter complex > channel component MCU (7); Solute transport > channels > MCU calcium uniporter complex > regulator component MICU (4)
